Chemokine receptors bind chemokines

Organism: Danio rerio
Source: Reactome R-DRE-380108

Inferred computationally, by protein orthology, from the curated human pathway; names of forms and residue numbers follow that pathway's proteins.

Parent pathway: Peptide ligand-binding receptors

Evidence (PubMed): 10807766, 15578986, 11544102

Steps (the source gives no order):

1. Receptor CCR6 binds CCL20 ligand
Reaction: ccr6a [plasma membrane] + ccl19a.1 homologue A2BIR2 [extracellular region] => CCR6:CCL20 [plasma membrane]
Where:
  CCR6:CCL20 = complex of ccr6a, ccl19a.1 homologue A2BIR2
Evidence (PubMed): 9169459, 12149255

2. Receptor CXC1 binds to the ligands lymphotactin and cytokine SCM-1 beta
Reaction: Homologues of XCL2 [extracellular region] + XCR1 [plasma membrane] => XCR1:XCL1,XCL2 [plasma membrane]
Where:
  Homologues of XCL2 = any of ccl36.1(22-114), XCL2, ccl39.1(22-114), ccl39.3(22-114), ccl35.1(22-114), ccl35.2(22-114), ccl38.1(22-114), ccl25b(22-114), ccl38a.4(22-114), ccl38a.5(22-114)
  XCR1:XCL1,XCL2 = complex of Homologues of XCL2, XCR1
Evidence (PubMed): 7875320, 7602097, 8849694

3. Receptor CXCR3 binds ligands CXCL9 to 11
Reaction: CXCR3 ligands [extracellular region] + cxcr3.1 [plasma membrane] => CXCR3:CXCR3 ligands [plasma membrane]
Where:
  CXCR3 ligands = any of cxcl8b.1(23-125), Homologues of CXCL10(22-98), cxcl18b
  Homologues of CXCL10(22-98) = any of cxcl-c13b, cxcl20, cxcl8b.1(22-98)
  CXCR3:CXCR3 ligands = complex of CXCR3 ligands, cxcr3.1
Evidence (PubMed): 12884299, 12173928, 9064356, 9625760, 8476424

4. Receptor CXCR2 binds ligands CXCL1 to 7
Reaction: CXCR2 ligands [extracellular region] + CXCR2 [plasma membrane] => CXCR2:CXCR2 ligands [plasma membrane]
Where:
  CXCR2 ligands = any of cxcl8a(38-114), cxcl8b.3, CXCL4 homotetramer
  CXCL4 homotetramer = complex of 4 cxcl8a(48-101)
  CXCR2:CXCR2 ligands = complex of CXCR2 ligands, CXCR2
Evidence (PubMed): 2423119, 2217207, 3098319, 2970963, 2078213, 1891716, 1744577

5. CX3CR1 binds CX3CL1
Reaction: Homologues of CX3CL1 [extracellular region] + ccr2 (si:ch211-207g17.3)(1-355) [plasma membrane] => CX3CR1:CX3CL1 [plasma membrane]
Where:
  Homologues of CX3CL1 = any of ccl36.1, A0A0R4IFJ9, A0A2R8QR67, LOC101884623 homologue A0A8M3AZJ3, ccl39.1, ccl39.3, ccl35.1, ccl35.2, ccl38.1, ccl38a.3 homologue E7F787, ccl25b, ccl38a.4, ccl38a.5
  CX3CR1:CX3CL1 = complex of Homologues of CX3CL1, ccr2 (si:ch211-207g17.3)(1-355)
Evidence (PubMed): 9024663, 11781291, 9390561

6. Receptor CCR7 binds CCL19 and 21 ligands
Reaction: CCL19,21 [extracellular region] + CCR7 [plasma membrane] => CCR7:CCL19,21 [plasma membrane]
Where:
  CCL19,21 = any of Homologues of CCL19, Homologues of CCL21
  Homologues of CCL19 = any of ccl36.1(22-98), CCL19, ccl39.1(22-98), ccl39.3(22-98), ccl35.1(22-98), ccl35.2(22-98), ccl38.1(22-98), ccl25b(22-98), ccl38a.4(22-98), ccl38a.5(22-98)
  Homologues of CCL21 = any of ccl36.1(24-134), CCL21, ccl39.1(24-134), ccl39.3(24-134), ccl35.1(24-134), ccl35.2(24-134), ccl38.1(24-134), ccl25b(24-134), ccl38a.4(24-134), ccl38a.5(24-134)
  CCR7:CCL19,21 = complex of CCL19,21, CCR7
Evidence (PubMed): 9153236, 8383238, 9507024, 7851893

7. Receptors CCR1, 2 and 8 bind CCL16 ligand
Reaction: Homologues of CCL16 [extracellular region] + ccr2 (si:ch211-207g17.3)(1-355) [plasma membrane] => CCR1,2,8:CCL16 [plasma membrane]
Where:
  Homologues of CCL16 = any of ccl36.1(24-120), CCL16, ccl39.1(24-120), ccl39.3(24-120), ccl35.1(24-120), ccl35.2(24-120), ccl38.1(24-120), ccl25b(24-120), ccl38a.4(24-120), ccl38a.5(24-120)
  CCR1,2,8:CCL16 = complex of Homologues of CCL16, ccr2 (si:ch211-207g17.3)(1-355)
Evidence (PubMed): 9207005, 8048929, 7679328

8. Receptors CXCR4 and 7 bind CXCL12 ligand
Reaction: CXCR4,7 [plasma membrane] + cxcl12a [extracellular region] => CXCR4,7:CXCL12 [plasma membrane]
Where:
  CXCR4,7 = any of ackr3b, cxcr4a
  CXCR4,7:CXCL12 = complex of CXCR4,7, cxcl12a
Evidence (PubMed): 8329116, 9618518, 7490086, 14525775, 16455976, 16107333

9. Receptor CCR10 binds CCL27 and 28 ligands
Reaction: cxcl8a(25-112) [extracellular region] + CCR10 [plasma membrane] => CCR10:CCL27,28 [plasma membrane]
Where:
  CCR10:CCL27,28 = complex of cxcl8a(25-112), CCR10
Evidence (PubMed): 10725697, 10781587, 10725696

10. CCRL2 binds CCL19
Reaction: ccr2 (si:ch211-207g17.3)(1-344) [plasma membrane] + Homologues of CCL19 [extracellular region] => CCRL2:CCL19 [plasma membrane]
Where:
  CCRL2:CCL19 = complex of ccr2 (si:ch211-207g17.3)(1-344), Homologues of CCL19
Evidence (PubMed): 20002784

11. Receptor CCR9 binds CCL25 ligand
Reaction: ccr9a [plasma membrane] + Homologues of CCL25 [extracellular region] => CCR9:CCL25 [plasma membrane]
Where:
  Homologues of CCL25 = any of ccl36.1(24-150), CCL25, ccl39.1(24-150), ccl39.3(24-150), ccl35.1(24-150), ccl35.2(24-150), ccl38.1(24-150), ccl25b(24-150), ccl38a.4(24-150), ccl38a.5(24-150)
  CCR9:CCL25 = complex of ccr9a, Homologues of CCL25
Evidence (PubMed): 10640743, 10229797

12. Receptors CCR3, 4 and 5 bind CCL5 ligand
Reaction: Homologues of CCL5(24-91) [extracellular region] + CCR3,4,5 [plasma membrane] => CCR3,4,5:CCL5(24-91) [plasma membrane]
Where:
  Homologues of CCL5(24-91) = any of ccl36.1(24-91), ccl39.6(24-91), ccl25a(24-91), LOC101884623 homologue A0A8M3AZJ3(24-91), ccl39.1(24-91), ccl39.3(24-91), ccl35.1(24-91), ccl35.2(24-91), ccl38.1(24-91), ccl38a.3 homologue E7F787(24-91), ccl25b(24-91), ccl38a.4(24-91), ccl38a.5(24-91)
  CCR3,4,5 = any of ccr2 (si:ch211-207g17.3)(1-355), CCR4
  CCR3,4,5:CCL5(24-91) = complex of Homologues of CCL5(24-91), CCR3,4,5
Evidence (PubMed): 8639485, 7622448, 7642634

13. CCR2, CCR3 bind CCL13
Reaction: Homologues of CCL13 [extracellular region] + CCR2 (si:ch211-207g17.3) [plasma membrane] => CCL13:CCL2,CCR3 [plasma membrane]
Where:
  Homologues of CCL13 = any of ccl36.1(17-98), CCL13, ccl39.1(17-98), ccl39.3(17-98), ccl35.1(17-98), ccl35.2(17-98), ccl38.1(17-98), ccl25b(17-98), ccl38a.4(17-98), ccl38a.5(17-98)
  CCL13:CCL2,CCR3 = complex of Homologues of CCL13, CCR2 (si:ch211-207g17.3)
Evidence (PubMed): 9276730, 12554737, 16339911

14. Receptor CXCR1 binds CXCL6 and CXCL8 ligands
Reaction: cxcl8a(38-114) [extracellular region] + cxcr2 [plasma membrane] => CXCR1:CXCR1 ligands [plasma membrane]
Where:
  CXCR1:CXCR1 ligands = complex of cxcl8a(38-114), cxcr2
Evidence (PubMed): 3260265, 9164944, 1840701

Genes (32): A0A0R4IFJ9, A0A2R8QN98, A0A2R8QR67, A0A8M3AZJ3, A2BIR2, E7F787, E7FC87, H0WFA9, ackr3b, ccl25b, ccl35.1, ccl35.2, ccl36.1, ccl38.1, ccl38a.4, ccl38a.5, ccl39.1, ccl39.3, ccr10, ccr6a, ccr7, ccr9a, cxcl12a, cxcl18b, cxcl20, cxcl8a, cxcl8b.1, cxcl8b.3, cxcr2, cxcr3.1, cxcr4a, si:ch211-207g17.3